A KEGG organism pathway
Organism: Arcobacter roscoffensis (Prokaryotes > Bacteria > Campylobacterota > Arcobacter)
The steps and any description are KEGG's general ones. This genome's genes are matched to them by orthology.

## Reactions
* UDP-glucose <=> UDP-glucuronate. UDP-glucose + H2O + 2 NAD+ <=> UDP-glucuronate + 2 NADH + 2 H+ (R00286, EC 1.1.1.22). Catalysed by UDPglucose 6-dehydrogenase: NJU99_04350.
* D-Glucose 1-phosphate => UDP-glucose. UTP + D-Glucose 1-phosphate <=> Diphosphate + UDP-glucose (R00289, EC 2.7.7.9). Catalysed by UTP--glucose-1-phosphate uridylyltransferase: galU (NJU99_04330).
* 2,5-Dioxopentanoate => 2-Oxoglutarate. 2,5-Dioxopentanoate + NAD+ + H2O <=> 2-Oxoglutarate + NADH + H+ (R11768, EC 1.2.1.-). Catalysed by alpha-ketoglutaric semialdehyde dehydrogenase: NJU99_09895.
* D-Ribulose 5-phosphate <=> D-Xylulose 5-phosphate (R01529, EC 5.1.3.1). Catalysed by ribulose-phosphate 3-epimerase: rpe (NJU99_10215).
* D-Ribulose 1-phosphate <=> Glycerone phosphate + Glycolaldehyde (R12696, EC 4.1.2.17). Catalysed by L-fuculose-phosphate aldolase: NJU99_08675.

Name of this pathway: Pentose and glucuronate interconversions - Arcobacter roscoffensis
KEGG pathway aros00040
Class: Metabolism > Carbohydrate metabolism
